Pathway: Bacterial invasion of epithelial cells - Arvicanthis niloticus (African grass rat)
KEGG pathway anu05100
Organism: Arvicanthis niloticus (African grass rat) (Eukaryotes > Animals > Mammals > Rodents)
Projected from a reference pathway through KEGG orthologs, so not all of it need apply to this organism.
Class: Human Diseases > Infectious disease: bacterial

Interactions and regulation (reference wiring, genes placed by orthology)
  Cdh1 activates Ctnnb1.
  Ctnnb1 is linked to Ctnna2/Ctnna1/Ctnna3 and Arhgap10 (relation type not given).
  Arhgap10 activates Actb/Actg1.
  Cbl ubiquitinates Met.
  Met phosphorylates Gab1.
  Gab1 activates Pik3r3 group (Pik3r3, Pik3r2, Pik3r1, Pik3cb, Pik3ca, Pik3cd) and Crk/Crkl.
  Pik3r3 group activates Cdc42.
  Cdc42 activates Wasl.
  Wasl activates Actr2 group (Actr2, Actr3, Actr3b, Arpc5l, Arpc5, Arpc4, Arpc3, Arpc1a, Arpc1b, Arpc2).
  Actr2 group activates Actb/Actg1.
  Crk/Crkl activates Dock1.
  Dock1 activates Rac1.
  Rac1 activates Wasf1/Wasf2.
  Wasf1/Wasf2 activates Actr2 group.
  Src activates Cttn/Hcls1 and Ptk2.
  Cttn/Hcls1 activates Dnm1/Dnm3/Dnm2.
  Ptk2 activates Bcar1.
  Bcar1 phosphorylates Pxn.
  Pxn activates Actb/Actg1.
  Fn1 activates Itga5/Itgb1.
  Itga5/Itgb1 activates Ilk.
  Ilk phosphorylates Pxn.
  Arhgef26 activates Rhog.
  Rhog activates Elmo1/Elmo2/Elmo3.
  Elmo1/Elmo2/Elmo3 activates Dock1.
  Rhoa/117715446 [RHOA] activates Actb/Actg1.
  Vcl activates Actb/Actg1.

Genes
  Pik3cb (117693421): phosphatidylinositol 4,5-bisphosphate 3-kinase catalytic subunit beta isoform [K00922; EC 2.7.1.153]
  Pik3ca (117706649): phosphatidylinositol 4,5-bisphosphate 3-kinase catalytic subunit alpha isoform [K00922; EC 2.7.1.153]
  Pik3cd (117708986): phosphatidylinositol 4,5-bisphosphate 3-kinase catalytic subunit delta isoform isoform X1 [K00922; EC 2.7.1.153]
  Dnm1 (117703405): dynamin-1 isoform X10 [K01528; EC 3.6.5.5]
  Dnm3 (117716185): dynamin-3 isoform X1 [K01528; EC 3.6.5.5]
  Ctnnb1 (117693212): catenin beta-1 [K02105]
  Pik3r3 (117708961): phosphatidylinositol 3-kinase regulatory subunit gamma isoform X1 [K02649]
  Pik3r2 (117721973): phosphatidylinositol 3-kinase regulatory subunit beta isoform X1 [K02649]
  Pik3r1 (117723761): phosphatidylinositol 3-kinase regulatory subunit alpha isoform X2 [K02649]
  Rac1 (117697870): ras-related C3 botulinum toxin substrate 1 isoform X1 [K04392]
  Rac1 (143438080): ras-related C3 botulinum toxin substrate 1 isoform X1 [K04392]
  Cdc42 (117708461): cell division control protein 42 homolog isoform X1 [K04393]
  Crk (117710148): adapter molecule crk isoform X1 [K04438]
  Crkl (117717801): crk-like protein isoform X1 [K04438]
  117715446: Ras homolog gene family, member A [K04513]
  Rhoa (117725075): transforming protein RhoA [K04513]
  Clta (117708568): clathrin light chain A isoform X1 [K04644]
  Cltb (117714319): clathrin light chain B isoform X1 [K04645]
  Cltc (117710532): clathrin heavy chain 1 isoform X1 [K04646]
  Cbl (117698924): E3 ubiquitin-protein ligase CBL [K04707; EC 2.3.2.27]
  Cbl (143439074): E3 ubiquitin-protein ligase CBL [K04707; EC 2.3.2.27]
  Met (117720551): hepatocyte growth factor receptor [K05099; EC 2.7.10.1]
  Cdh1 (117722998): cadherin-1 [K05689]
  Ctnna2 (117714786): catenin alpha-2 isoform X1 [K05691]
  Ctnna1 (117719541): catenin alpha-1 isoform X1 [K05691]
  Ctnna3 (117724798): catenin alpha-3 isoform X1 [K05691]
  Actb (117697924): actin, cytoplasmic 1 [K05692]
  Actg1 (117710865): actin, cytoplasmic 2 [K05692]
  Actb (143438064): actin beta/gamma 1 [K05692]
  Vcl (117705151): vinculin isoform X1 [K05700]
  Src (117703400): proto-oncogene tyrosine-protein kinase Src isoform X1 [K05704; EC 2.7.10.2]
  Fn1 (117705295): fibronectin isoform X1 [K05717]
  Itgb1 (117723085): integrin beta-1 [K05719]
  Ptk2 (117718495): focal adhesion kinase 1 isoform X1 [K05725; EC 2.7.10.2]
  Bcar1 (117723039): breast cancer anti-estrogen resistance protein 1 isoform X1 [K05726]
  Wasf2 (117708799): wiskott-Aldrich syndrome protein family member 2 isoform X1 [K05748]
  Wasf1 (117724880): wiskott-Aldrich syndrome protein family member 1 isoform X1 [K05753]
  Arpc5l (117703049): actin-related protein 2/3 complex subunit 5-like protein [K05754]
  Arpc5 (117716311): actin-related protein 2/3 complex subunit 5 [K05754]
  Arpc4 (117714669): actin-related protein 2/3 complex subunit 4 [K05755]
  Arpc3 (117697653): actin-related protein 2/3 complex subunit 3 [K05756]
  Arpc3 (143437742): actin-related protein 2\/3 complex subunit 3 [K05756]
  Arpc1a (117697994): actin-related protein 2/3 complex subunit 1A [K05757]
  Arpc1b (117698281): actin-related protein 2/3 complex subunit 1B [K05757]
  Arpc1a (143438109): actin-related protein 2\/3 complex subunit 1A [K05757]
  Arpc1b (143438123): actin-related protein 2\/3 complex subunit 1B [K05757]
  Arpc2 (117705773): actin-related protein 2/3 complex subunit 2 [K05758]
  Pxn (117697756): paxillin isoform X1 [K05760]
  Pxn (143437635): paxillin [K05760]
  Cttn (117706998): src substrate cortactin isoform X1 [K06106]
  Hcls1 (117717805): hematopoietic lineage cell-specific protein [K06106]
  Ilk (117707752): scaffold protein ILK [K06272; EC 2.7.11.1]
  Cav1 (117720387): caveolin-1 [K06278]
  Shc1 (117706686): SHC-transforming protein 1 isoform X1 [K06279]
  Itga5 (117718748): integrin alpha-5 [K06484]
  Rhog (117706921): Ras homolog gene family, member G [K07863]
  Gab1 (117723122): GRB2-associated-binding protein 1 [K09593]
  Elmo1 (117713839): engulfment and cell motility protein 1 [K12366]
  Cav2 (117720388): caveolin-2 [K12958]
  Cav3 (117715206): caveolin-3 [K12959]
  Dock1 (117703414): dedicator of cytokinesis protein 1 isoform X1 [K13708]
  Mad2l2 (117708540): mitotic spindle assembly checkpoint protein MAD2B [K13728]
  Arhgap10 (117723028): rho GTPase-activating protein 10 [K13736]
  Septin1 (117713112): septin-1 [K13737]
  Cd2ap (117722518): CD2-associated protein isoform X3 [K13738]
  Arhgef26 (117707296): rho guanine nucleotide exchange factor 26 [K13744]
  Septin9 (117710539): septin-9 isoform X1 [K16938]
  Septin12 (117711107): septin-12 isoform X1 [K16938]
  117711146: septin-12 isoform X1 [K16938]
  Septin3 (117718758): neuronal-specific septin-3 isoform X1 [K16938]
  Septin6 (117694369): septin-6 isoform X1 [K16939]
  Septin11 (117699721): septin-11 isoform X1 [K16939]
  Septin8 (117711757): septin-8 isoform X1 [K16939]
  Septin2 (117722319): septin-2 [K16942]
  Actr2 (117712651): actin-related protein 2 isoform X1 [K17260]
  Shc2 (117696653): SHC-transforming protein 2 [K17447]
  Shc2 (143435897): SHC-transforming protein 2 [K17447]
  Shc3 (117713721): SHC-transforming protein 3 [K17448]
  Shc4 (117704137): SHC-transforming protein 4 [K17449]
  Actr3 (117716097): actin-related protein 3 [K18584]
  Actr3b (117720567): actin-related protein 3B isoform X1 [K18584]
  Elmo2 (117703472): engulfment and cell motility protein 2 [K18985]
  Elmo3 (117723107): engulfment and cell motility protein 3 [K19241]
  Dnm2 (117713695): dynamin-2 isoform X1 [K23484; EC 3.6.5.5]
  Wasl (117720520): actin nucleation-promoting factor WASL isoform X1 [K23612]
